Glycerolipid metabolism in Bombyx mandarina

Class: Lipid metabolism. Proteins placed by automatic annotation (unreviewed entries).

Member: retinol O-fatty-acyltransferase (EC 2.3.1.76); diacylglycerol O-acyltransferase (EC 2.3.1.20). Genes: LOC114242959 (A0A6J2JKI6)
  1,2-di-(9Z-octadecenoyl)-glycerol + (9Z)-octadecenoate + H(+) = 1,2,3-tri-(9Z-octadecenoyl)-glycerol + H2O [RHEA:38379]
  1-octadecanoyl-2-(5Z,8Z,11Z,14Z-eicosatetraenoyl)-sn-glycerol + (9Z)-octadecenoyl-CoA = 1-octadecanoyl-2-(5Z,8Z,11Z,14Z)-eicosatetraenoyl-3-(9Z)-octadecenoyl-sn-glycerol + CoA [RHEA:38307]
  2-(9Z-octadecenoyl)-glycerol + hexadecanoyl-CoA = 1-hexadecanoyl-2-(9Z-octadecenoyl)-sn-glycerol + CoA [RHEA:38071]
  1,2-di-(9Z-octadecenoyl)-sn-glycerol + (9Z)-octadecenoyl-CoA = 1,2,3-tri-(9Z-octadecenoyl)-glycerol + CoA [RHEA:38219]
  2,3-di-(9Z)-octadecenoyl-sn-glycerol + (9Z)-octadecenoyl-CoA = 1,2,3-tri-(9Z-octadecenoyl)-glycerol + CoA [RHEA:38439]
  hexadecane-1,2-diol + hexadecanoyl-CoA = 2-hydroxyhexadecyl hexadecanoate + CoA [RHEA:38171]
  1-O-(9Z-octadecenyl)-glycerol + (9Z)-octadecenoyl-CoA = 1-O-(9Z-octadecyl)-3-(9Z-octadecenoyl)-glycerol + CoA [RHEA:55340]
  1,2-di-(9Z-octadecenoyl)-sn-glycerol + hexadecanoyl-CoA = 1,2-di-(9Z)-octadecenoyl-3-hexadecanoyl-sn-glycerol + CoA [RHEA:38163]
  1,3-di-(9Z-octadecenoyl)-glycerol + (9Z)-octadecenoyl-CoA = 1,2,3-tri-(9Z-octadecenoyl)-glycerol + CoA [RHEA:38435]
  all-trans-retinol + an acyl-CoA = an all-trans-retinyl ester + CoA [RHEA:11488]
  1-O-(9Z-octadecyl)-3-(9Z-octadecenoyl)-glycerol + (9Z)-octadecenoyl-CoA = 1-O-(9Z-octadecenyl)-2,3-di-(9Z-octadecenoyl)glycerol + CoA [RHEA:55344]
  all-trans-retinol + hexadecanoyl-CoA = all-trans-retinyl hexadecanoate + CoA [RHEA:38175]
  hexadecan-1-ol + hexadecanoyl-CoA = hexadecyl hexadecanoate + CoA [RHEA:38167]
  an acyl-CoA + a 1,2-diacyl-sn-glycerol = a triacyl-sn-glycerol + CoA [RHEA:10868]
  hexadecane-1,2-diol + 2 hexadecanoyl-CoA = 1,2-O,O-dihexadecanoyl-1,2-hexadecanediol + 2 CoA [RHEA:38211]
  13-cis-retinol + hexadecanoyl-CoA = 13-cis-retinyl hexadecanoate + CoA [RHEA:55296]
  2-(9Z-octadecenoyl)-glycerol + (9Z)-octadecenoyl-CoA = 1,2-di-(9Z-octadecenoyl)-sn-glycerol + CoA [RHEA:37911]
  1-(9Z-octadecenoyl)-glycerol + (9Z)-octadecenoyl-CoA = 1,2-di-(9Z-octadecenoyl)-glycerol + CoA [RHEA:37915]
Member: diacylglycerol kinase (ATP) (EC 2.7.1.107); ceramide kinase (EC 2.7.1.138); acylglycerol kinase (EC 2.7.1.94). Genes: LOC114243449 (A0A6J2JP06)
  1,2-di-(9Z-octadecenoyl)-sn-glycerol + ATP = 1,2-di-(9Z-octadecenoyl)-sn-glycero-3-phosphate + ADP + H(+) [RHEA:40327]
  a 1,2-diacyl-sn-glycerol + ATP = a 1,2-diacyl-sn-glycero-3-phosphate + ADP + H(+) [RHEA:10272]
  a 1-acyl-sn-glycerol + ATP = a 1-acyl-sn-glycero-3-phosphate + ADP + H(+) [RHEA:33747]
  1-(5Z,8Z,11Z,14Z-eicosatetraenoyl)-sn-glycerol + ATP = 1-(5Z,8Z,11Z,14Z-eicosatetraenoyl)-sn-glycero-3-phosphate + ADP + H(+) [RHEA:43328]
  1-(9Z-octadecenoyl)-sn-glycerol + ATP = 1-(9Z-octadecenoyl)-sn-glycero-3-phosphate + ADP + H(+) [RHEA:41079]
  1-hexadecanoyl-sn-glycerol + ATP = 1-hexadecanoyl-sn-glycero-3-phosphate + ADP + H(+) [RHEA:43308]
  N-(hexanoyl)sphing-4-enine + ATP = N-hexanoylsphing-4-enine 1-phosphate + ADP + H(+) [RHEA:43312]
  2-(5Z,8Z,11Z,14Z-eicosatetraenoyl)-glycerol + ATP = 2-(5Z,8Z,11Z,14Z-eicosatetraenoyl)-sn-glycero-3-phosphate + ADP + H(+) [RHEA:43316]
  a 2-acylglycerol + ATP = a 2-acyl-sn-glycerol 3-phosphate + ADP + H(+) [RHEA:39847]
  an N-acylsphing-4-enine + ATP = an N-acylsphing-4-enine 1-phosphate + ADP + H(+) [RHEA:17929]
  a monoacylglycerol + ATP = a monoacyl-sn-glycero-3-phosphate + ADP + H(+) [RHEA:19293]
Member: retinol O-fatty-acyltransferase (EC 2.3.1.76); diacylglycerol O-acyltransferase (EC 2.3.1.20). Genes: LOC114242959 (A0A6J2JLD9)
  1-O-(9Z-octadecenyl)-glycerol + (9Z)-octadecenoyl-CoA = 1-O-(9Z-octadecyl)-3-(9Z-octadecenoyl)-glycerol + CoA [RHEA:55340]
  1-octadecanoyl-2-(5Z,8Z,11Z,14Z-eicosatetraenoyl)-sn-glycerol + (9Z)-octadecenoyl-CoA = 1-octadecanoyl-2-(5Z,8Z,11Z,14Z)-eicosatetraenoyl-3-(9Z)-octadecenoyl-sn-glycerol + CoA [RHEA:38307]
  2-(9Z-octadecenoyl)-glycerol + hexadecanoyl-CoA = 1-hexadecanoyl-2-(9Z-octadecenoyl)-sn-glycerol + CoA [RHEA:38071]
  1,2-di-(9Z-octadecenoyl)-glycerol + (9Z)-octadecenoate + H(+) = 1,2,3-tri-(9Z-octadecenoyl)-glycerol + H2O [RHEA:38379]
  13-cis-retinol + hexadecanoyl-CoA = 13-cis-retinyl hexadecanoate + CoA [RHEA:55296]
  1,2-di-(9Z-octadecenoyl)-sn-glycerol + (9Z)-octadecenoyl-CoA = 1,2,3-tri-(9Z-octadecenoyl)-glycerol + CoA [RHEA:38219]
  all-trans-retinol + an acyl-CoA = an all-trans-retinyl ester + CoA [RHEA:11488]
  1,3-di-(9Z-octadecenoyl)-glycerol + (9Z)-octadecenoyl-CoA = 1,2,3-tri-(9Z-octadecenoyl)-glycerol + CoA [RHEA:38435]
  1-O-(9Z-octadecyl)-3-(9Z-octadecenoyl)-glycerol + (9Z)-octadecenoyl-CoA = 1-O-(9Z-octadecenyl)-2,3-di-(9Z-octadecenoyl)glycerol + CoA [RHEA:55344]
  2,3-di-(9Z)-octadecenoyl-sn-glycerol + (9Z)-octadecenoyl-CoA = 1,2,3-tri-(9Z-octadecenoyl)-glycerol + CoA [RHEA:38439]
  1,2-di-(9Z-octadecenoyl)-sn-glycerol + hexadecanoyl-CoA = 1,2-di-(9Z)-octadecenoyl-3-hexadecanoyl-sn-glycerol + CoA [RHEA:38163]
  hexadecane-1,2-diol + hexadecanoyl-CoA = 2-hydroxyhexadecyl hexadecanoate + CoA [RHEA:38171]
  an acyl-CoA + a 1,2-diacyl-sn-glycerol = a triacyl-sn-glycerol + CoA [RHEA:10868]
  all-trans-retinol + hexadecanoyl-CoA = all-trans-retinyl hexadecanoate + CoA [RHEA:38175]
  hexadecane-1,2-diol + 2 hexadecanoyl-CoA = 1,2-O,O-dihexadecanoyl-1,2-hexadecanediol + 2 CoA [RHEA:38211]
  hexadecan-1-ol + hexadecanoyl-CoA = hexadecyl hexadecanoate + CoA [RHEA:38167]
  2-(9Z-octadecenoyl)-glycerol + (9Z)-octadecenoyl-CoA = 1,2-di-(9Z-octadecenoyl)-sn-glycerol + CoA [RHEA:37911]
  1-(9Z-octadecenoyl)-glycerol + (9Z)-octadecenoyl-CoA = 1,2-di-(9Z-octadecenoyl)-glycerol + CoA [RHEA:37915]
